1852388.3 (emmamglass/ProbioticsAndWomensHealth): genome-scale metabolic model of Leptotrichia massiliensis
File 1852388.3.sbml in the GitHub repository emmamglass/ProbioticsAndWomensHealth.

The model has 951 reactions, 1017 metabolites and 663 genes. Metabolites by compartment: cytosol 969, extracellular 48.
The model file names no subsystems; reactions are grouped by the subsystem or pathway that their identifiers have in BiGG, VMH, KEGG or MetaCyc, so a group may be only a fragment of its pathway.

Subsystems (reactions, genes):
- Reactions with no subsystem: 82, 79
- Purine metabolism: 64, 59
- Pyrimidine metabolism: 57, 41
- Exchange and demand reactions: 49, 0
- Transport: 41, 0
- Porphyrin and chlorophyll metabolism: 38, 39
- Fatty acid biosynthesis: 32, 17
- Glycolysis / Gluconeogenesis: 31, 38
- Cysteine and methionine metabolism: 22, 25
- Arginine and proline metabolism: 22, 21
- Metabolism of xenobiotics by cytochrome P450: 20, 2
- Phenylalanine, tyrosine and tryptophan biosynthesis: 19, 23
- Fructose and mannose metabolism: 18, 30
- Lipopolysaccharide biosynthesis: 17, 21
- Glycine, serine and threonine metabolism: 17, 18
- Valine, leucine and isoleucine biosynthesis: 16, 9
- Starch and sucrose metabolism: 15, 19
- Ubiquinone and other terpenoid-quinone biosynthesis: 15, 14
- Glycerophospholipid metabolism: 14, 16
- One carbon pool by folate: 14, 11
- Amino sugar and nucleotide sugar metabolism: 14, 12
- Lysine biosynthesis: 13, 17
- Pentose phosphate pathway: 13, 20
- Galactose metabolism: 13, 16
- Pantothenate and CoA biosynthesis: 13, 11
- Alanine, aspartate and glutamate metabolism: 12, 16
- Nicotinate and nicotinamide metabolism: 12, 14
- Valine, leucine and isoleucine degradation: 11, 5
- Riboflavin metabolism: 11, 16
- Terpenoid backbone biosynthesis: 10, 8
- Histidine metabolism: 10, 12
- Folate biosynthesis: 10, 8
- Pyruvate metabolism: 9, 16
- Glycerolipid metabolism: 8, 9
- Vitamin B6 metabolism: 8, 3
- Drug metabolism - other enzymes: 8, 9
- Peptidoglycan biosynthesis: 8, 11
- Glyoxylate and dicarboxylate metabolism: 7, 8
- Phenylalanine metabolism: 6, 11
- Fatty Acid Degradation: 6, 3
- Propanoate metabolism: 6, 8
- Glucosinolate biosynthesis: 6, 1
- Nitrogen metabolism: 5, 8
- Selenocompound metabolism: 5, 16
- Tyrosine metabolism: 5, 2
- Citrate cycle (TCA cycle): 5, 4
- Streptomycin biosynthesis: 4, 7
- Thiamine metabolism: 4, 4
- Drug metabolism - cytochrome P450: 4, 2
- Glutathione metabolism: 4, 3
- Nitrotoluene degradation: 3, 1
- Aminobenzoate degradation: 3, 4
- Butanoate metabolism: 3, 3
- Sulfur metabolism: 3, 2
- Biotin metabolism: 3, 4
- D-Glutamine and D-glutamate metabolism: 3, 3
- fatty acid beta-oxidation II (peroxisome): 3, 1
- Methane metabolism: 3, 3
- Ascorbate and aldarate metabolism: 2, 5
- Pentose and glucuronate interconversions: 2, 2
- D-Alanine metabolism: 2, 3
- Naphthalene degradation: 2, 2
- Tryptophan metabolism: 2, 4
- Carbon fixation in photosynthetic organisms: 2, 7
- Aminoacyl-tRNA biosynthesis: 2, 3
- Lipoic acid metabolism: 2, 1
- Sphingolipid metabolism: 2, 2
- Taurine and hypotaurine metabolism: 2, 4
- Phenylpropanoid biosynthesis: 2, 2
- Cyanoamino acid metabolism: 2, 1
- Butirosin and neomycin biosynthesis: 2, 1
- capsaicin biosynthesis: 2, 0
- archaetidylserine and archaetidylethanolamine biosynthesis: 2, 0
- pyoverdine I biosynthesis: 2, 0
- Kdo transfer to lipid IVA III (Chlamydia): 1, 3
- Lysine degradation: 1, 1
- glycerol degradation V: 1, 3
- Phosphonate and phosphinate metabolism: 1, 1
- Limonene and pinene degradation: 1, 3
- Caprolactam degradation: 1, 4
- pyruvate fermentation to acetate and lactate I: 1, 4
- Chloroalkane and chloroalkene degradation: 1, 2
- Biosynthesis of unsaturated fatty acids: 1, 2
- Styrene degradation: 1, 2
- Benzoate degradation: 1, 1
- Biosynthesis of ansamycins: 1, 6
- superpathway of seleno-compound metabolism: 1, 1
- Inositol phosphate metabolism: 1, 2
- lactose degradation II: 1, 1
- trehalose degradation I (low osmolarity): 1, 2
- Biosynthesis of siderophore group nonribosomal peptides: 1, 1
- Carbon fixation pathways in prokaryotes: 1, 1
- superpathway of (Kdo)2-lipid A biosynthesis: 1, 1
- molybdenum cofactor biosynthesis: 1, 2
- Steroid hormone biosynthesis: 1, 1
- Glycosphingolipid biosynthesis - ganglio series: 1, 1
- enterobacterial common antigen biosynthesis: 1, 1
- N-Glycan biosynthesis: 1, 1
- Retinol metabolism: 1, 1
- beta-Alanine metabolism: 1, 1
- superpathway of cytosolic glycolysis (plants), pyruvate dehydrogenase and TCA cycle: 1, 1
- mannosylfructose biosynthesis: 1, 1
- Chlorocyclohexane and chlorobenzene degradation: 1, 1
- Synthesis and degradation of ketone bodies: 1, 1
- poly(ribitol phosphate) wall teichoic acid biosynthesis I (B. subtilis): 1, 0
- 4-aminophenol degradation: 1, 0
- nitrate reduction I (denitrification): 1, 0
- iron reduction and absorption: 1, 0
- L-lysine biosynthesis I: 1, 0
- L-methionine biosynthesis IV (archaea): 1, 0
- rubber biosynthesis: 1, 0
- Bisphenol degradation: 1, 0
- assimilatory sulfate reduction II: 1, 0
- hydrogen production I: 1, 0
- nitrite-dependent anaerobic methane oxidation: 1, 0
- nitrogen fixation II (flavodoxin): 1, 0

Biomass reaction Biomass Reaction: 0.4 Protein biosynthesis + 0.15 RNA transcription + 0.05 DNA replication + 0.05 Lipid + 0.2 Cell Wall polymer + 0.2 Cofactor Pool + 20 H2O + 20 ATP => Biomass + 20 ADP + 20 Phosphate